# Cell division > DNA replication > elongation > single-stranded-DNA binding RPA complex > component RPA1

Organism: Arabidopsis thaliana
Source: MapMan bin assignment (MapMan store resource 532)

Genes assigned to this bin (5):
- RPA70B (RPA70-kDa subunit B)
- RPA70D (Replication factor-A protein 1-like protein)
- AT4G19130 (Replication factor-A protein 1-like protein)
- RPA70C (Replication factor-A protein 1-like protein)
- RPA1A (replication protein A 1A)

Identifier: 13.1.3.5.1
Parent bin: Cell division > DNA replication > elongation > single-stranded-DNA binding RPA complex
